# Vesicle trafficking > post-Golgi trafficking > clathrin coated vesicle (CCV) machinery > TPLATE cargo co-adaptor complex > component EH

Organism: Ananas comosus
Source: MapMan bin assignment (PLAZA 5.0)

Genes assigned to this bin (2):
- Aco009201
- LOC109713820 (actin cytoskeleton-regulatory complex protein pan1-like)

Identifier: 22.3.1.7.7
Parent bin: Vesicle trafficking > post-Golgi trafficking > clathrin coated vesicle (CCV) machinery > TPLATE cargo co-adaptor complex
